A KEGG organism pathway
Organism: Agrobacterium radiobacter (Prokaryotes > Bacteria > Alphaproteobacteria > Agrobacterium)
Projected from a reference pathway through KEGG orthologs, so not all of it need apply to this organism.
Only part of this genome's gene assignments is listed here.

[Reactions]
* L-Glutamate => 2-Oxoglutarate. L-Glutamate + NAD+ + H2O <=> 2-Oxoglutarate + Ammonia + NADH + H+ (R00243, EC 1.4.1.2). Catalysed by glutamate dehydrogenase: ACN9MK_12250.

This pathway is Taurine and hypotaurine metabolism - Agrobacterium radiobacter.
KEGG pathway arai00430
Class: Metabolism > Metabolism of other amino acids
